Phosphatidylethanolamine biosynthesis in Catenaria anguillulae PL171

Class: Phospholipid metabolism. Proteins placed by automatic annotation (unreviewed entries).

Other members. Genes: BCR44DRAFT_1480326 (A0A1Y2HCJ6), BCR44DRAFT_1436443 (A0A1Y2HIB6), BCR44DRAFT_33971 (A0A1Y2HYF4)
